Beta-alanine biosynthesis III

Organism: Ficus carica
Source: Plant Reactome R-FCR-1119297; GO: beta-alanine biosynthetic process (GO:0019483)

Inferred computationally, by protein orthology, from the curated rice pathway; names of forms and residue numbers follow that pathway's proteins.

Part of: Amino acid biosynthesis

Steps, following the curated links (steps without a link are placed after those that make their inputs):

Reaction 1: Conversion of uracil to dihydrouracil
NADPH + Ura → 5,6-Dihydrouracil + NADP+
Location: plastid stroma
Catalyst: FCD_00033883, dihydropyrimidine dehydrogenase (NADP+) activity (EC 1.3.1.2)
Where:
  Ura = uracil

Reaction 2: Conversion of dihydrouracil to ureidopropionate
H2O + 5,6-Dihydrouracil → UPROP
Location: cytosol
Catalyst: FCD_00030275, dihydropyrimidinase activity (EC 3.5.2.2)
Where:
  UPROP = N-carbamoyl-beta-alaninate
Next: step 3

Reaction 3: Formation of Beta-alanine from ureidopropionate
H2O + UPROP → NH3 + CO2 + b-Ala
Location: cytosol
Catalyst: FCD_00022562, beta-ureidopropionase activity (EC 3.5.1.6)
Where:
  b-Ala = beta-alanine zwitterion
Leads on, in another pathway, to: Beta-alanine betaine biosynthesis

Members (3): FCD_00022562, FCD_00030275, FCD_00033883